MapMan bin: Protein homeostasis > ubiquitin-proteasome system > ubiquitin-fold protein conjugation > CULLIN-based E3 ubiquitin ligase activities > CUL1-based/SCF E3 ubiquitin ligase complexes > F-BOX regulatory substrate adaptor activities > substrate adaptor *(SKIP13/SKIP10/SKIP9)
Species: Solanum tuberosum
Database: MapMan bin assignment (Mercator4 v7, UniTato)
Identifier: 19.2.2.12.3.3.48
Parent bin: Protein homeostasis > ubiquitin-proteasome system > ubiquitin-fold protein conjugation > CULLIN-based E3 ubiquitin ligase activities > CUL1-based/SCF E3 ubiquitin ligase complexes > F-BOX regulatory substrate adaptor activities

Genes assigned to this bin (8):
Soltu.DM.08G026990 Soltu.DM.03G016880 Soltu.DM.01G032420 Soltu.DM.10G022190 Soltu.DM.09G004500 Soltu.DM.10G024650 Soltu.DM.12G007810 Soltu.DM.10G007030
